Organism: Eggerthia catenaformis OT 569 = DSM 20559. Proteins placed by automatic annotation (unreviewed entries).

Member: aldose 1-epimerase (EC 5.1.3.3). Genes: HMPREF9943_01126 (M2P8B7)
  alpha-D-glucose = beta-D-glucose [RHEA:10264]

Pathway: hexose metabolism (carbohydrate metabolism) in Eggerthia catenaformis OT 569 = DSM 20559.
